nephronophthisis 19
Mus musculus, Rat Genome Database disease ontology annotations

A nephronophthisis that has material basis in homozygous or compound heterozygous mutation in the DCDC2 gene on chromosome 6p22.

Identifier: DOID:0111126
Synonyms: NPHP19
Parent terms: is a nephronophthisis
Evidence codes: ISO sequence orthology

Genes annotated directly (1):
- Dcdc2a (doublecortin domain containing 2a): ISO from OMIM; ISO from ClinVar PMID:16199547
